MapMan bin: Cell wall organisation > hemicellulose > mixed-linked glucan > D-glucan synthase (CSLF)
Species: Triticum aestivum
Database: MapMan bin assignment (PLAZA 5.0)
Identifier: 21.2.4.1
Parent bin: Cell wall organisation > hemicellulose > mixed-linked glucan

Genes assigned to this bin (27):
- LOC100125748 (probable mixed-linked glucan synthase 6)
- LOC123039742 (mixed-linked glucan synthase 2-like)
- LOC123042958 (mixed-linked glucan synthase 2-like)
- LOC123044577 (probable mixed-linked glucan synthase 8)
- LOC123044578 (mixed-linked glucan synthase 2)
- LOC123044579 (probable mixed-linked glucan synthase 3)
- LOC123044580 (probable mixed-linked glucan synthase 3)
- LOC123049142 (probable mixed-linked glucan synthase 8)
- LOC123050841 (mixed-linked glucan synthase 2-like)
- LOC123050846 (mixed-linked glucan synthase 2-like)
- LOC123052441 (probable mixed-linked glucan synthase 8)
- LOC123052443 (mixed-linked glucan synthase 2)
- LOC123052444 (probable mixed-linked glucan synthase 3)
- LOC123052445 (probable mixed-linked glucan synthase 3)
- LOC123147226 (probable mixed-linked glucan synthase 6)
- LOC123147229 (mixed-linked glucan synthase 2)
- LOC123160297 (probable mixed-linked glucan synthase 6)
- LOC123163215 (mixed-linked glucan synthase 2-like)
- LOC123163788 (mixed-linked glucan synthase 2-like)
- LOC123180576 (probable mixed-linked glucan synthase 8)
- LOC123185146 (probable mixed-linked glucan synthase 3)
- LOC123186747 (mixed-linked glucan synthase 2-like)
- LOC123188320 (probable mixed-linked glucan synthase 8)
- LOC123188322 (probable mixed-linked glucan synthase 8)
- LOC123188323 (mixed-linked glucan synthase 2)
- LOC123188324 (probable mixed-linked glucan synthase 3)
- LOC123191978 (probable mixed-linked glucan synthase 8)
